Biotin biosynthesis in Pseudolysobacter antarcticus AQ6-296

Genome GCF_004168365.1 (Gammaproteobacteria); 6 of 8 orthologous groups present.

- UbiE, Ubiquinone/menaquinone biosynthesis C-methylase UbiE/MenG (COG2226): ELE36_RS01285 (WP_129831378.1, 308 aa), ELE36_RS07780 (WP_165371529.1, 240 aa), ELE36_RS12365 (WP_129833736.1, 203 aa), ELE36_RS13020 (WP_129833968.1, 271 aa), ELE36_RS13675 (WP_129834201.1, 308 aa), ELE36_RS16630 (WP_129835261.1, 311 aa), ELE36_RS17455 (WP_165371675.1, 246 aa), ELE36_RS18680 (WP_129835993.1, 250 aa), ELE36_RS19090 (WP_129836144.1, 245 aa), ELE36_RS19440 (WP_129836261.1, 298 aa)
- BioF, 7-keto-8-aminopelargonate synthetase (COG0156; EC 2.3.1.47): ELE36_RS05430 (WP_129832114.1, 396 aa), ELE36_RS19450 (WP_129836265.1, 402 aa)
- BioA, Adenosylmethionine-8-amino-7-oxononanoate aminotransferase (COG0161; EC 2.6.1.62): ELE36_RS04675 (WP_129831983.1, 452 aa), ELE36_RS15965 (WP_129835014.1, 456 aa)
- BioD, Dethiobiotin synthetase (COG0132; EC 6.3.3.3): ELE36_RS18340 (WP_129835865.1, 227 aa)
- BioB, Biotin synthase (COG0502; EC 2.8.1.6): ELE36_RS19455 (WP_129836267.1, 351 aa)
- BirA2, Biotin-protein ligase (COG0340; EC 6.3.4.15): ELE36_RS03340 (WP_129831744.1, 323 aa)
Not found in this genome: CypX (COG2124), BioW (COG1424)
